Trehalose biosynthesis I

Organism: Vicia faba var. faba
Source: Plant Reactome R-VFA-1119516; GO: trehalose biosynthetic process (GO:0005992)

Inferred computationally, by protein orthology, from the curated rice pathway; names of forms and residue numbers follow that pathway's proteins.

Part of: Carbohydrate metabolism

Steps in order:

Step 1: alpha,alpha-trehalose-phosphate synthase (UDP-forming)
Reaction: G6P + UDP-Glc => UDP + αα-T6P + H+
Compartment: cytosol
Catalyst: alpha,alpha-trehalose-phosphate synthase (UDP-forming), alpha,alpha-trehalose-phosphate synthase (UDP-forming) activity (EC 2.4.1.15)
Where:
  G6P = alpha-D-glucose 6-phosphate(2-)
  UDP-Glc = UDP-alpha-D-glucose(2-)
  αα-T6P = alpha,alpha-trehalose 6-phosphate
  alpha,alpha-trehalose-phosphate synthase (UDP-forming) = any of Homologues of trehalose-6-phosphate synthase (LOC_OS03G12360.1), Homologues of trehalose-6-phosphate synthase (LOC_OS05G44210.1), Vfaba.Hedin2.R1.4g085560, Vfaba.Hedin2.R1.4g221480
  Homologues of trehalose-6-phosphate synthase (LOC_OS03G12360.1) = any of Vfaba.Hedin2.R1.6g194640, Vfaba.Hedin2.R1.3g182760
  Homologues of trehalose-6-phosphate synthase (LOC_OS05G44210.1) = any of Vfaba.Hedin2.R1.4g010880, Vfaba.Hedin2.R1.1g085280, Vfaba.Hedin2.R1.6g137920
Next: step 2

Step 2: Trehalose-phosphatase
Reaction: αα-T6P + H2O => alpha,alpha'-trehalose + Pi
Compartment: cytosol
Catalyst: Homologues of trehalose-phosphatase (LOC_Os10g40550), trehalose-phosphatase activity (EC 3.1.3.12)
Where:
  Homologues of trehalose-phosphatase (LOC_Os10g40550) = any of Vfaba.Hedin2.R1.2g222960, Vfaba.Hedin2.R1.2g003880

Genes (9): Vfaba.Hedin2.R1.1g085280, Vfaba.Hedin2.R1.2g003880, Vfaba.Hedin2.R1.2g222960, Vfaba.Hedin2.R1.3g182760, Vfaba.Hedin2.R1.4g010880, Vfaba.Hedin2.R1.4g085560, Vfaba.Hedin2.R1.4g221480, Vfaba.Hedin2.R1.6g137920, Vfaba.Hedin2.R1.6g194640